Reactions with no subsystem in unclassified Anaeroplasmataceae (metagenomic species pangenome msp_1890) (part 1 of 2)
Subsystem of Gut microbiome atlas model msp_1890, a genome-scale metabolic model of unclassified Anaeroplasmataceae (metagenomic species pangenome msp_1890). It holds 283 reactions.

- NADH + H+ + CoA-disulfide -> NAD + 2 CoA in the cytosol. CoA:NAD+ oxidoreductase (EC 1.8.1.14), no gene assigned.
- Phosphate + PPi -> H2O + Triphosphate in the cytosol. Triphosphate phosphohydrolase (EC 3.6.1.25, 3.6.1.1), no gene assigned.
- ADP + H+ + Triphosphate -> ATP + PPi in the cytosol. ATP:polyphosphate phosphotransferase (EC 2.7.4.1), no gene assigned.
- H2O + Adenosine 3-5-bisphosphate -> Phosphate + AMP + H+ in the cytosol. Adenosine 3',5'-bisphosphate 3'(2')-phosphohydrolase (EC 3.1.3.7), no gene assigned.
- ATP + D-Fructose -> ADP + D-fructose-6-phosphate in the cytosol. ATP:D-fructose 6-phosphotransferase (EC 2.7.1.1, 2.7.1.4), no gene assigned.
- PPi + D-fructose-6-phosphate -> Phosphate + H+ + D-fructose-1,6-bisphosphate in the cytosol. Pyrophosphate:D-fructose-6-phosphate 1-phosphotransferase (EC 2.7.1.90), no gene assigned.
- CTP + D-fructose-6-phosphate -> CDP + D-fructose-1,6-bisphosphate in the cytosol. CTP:D-fructose-6-phosphate 1-phosphotransferase (EC 2.7.1.11), no gene assigned.
- Phosphoenolpyruvate + CDP -> Pyruvate + CTP in the cytosol. CTP:pyruvate O2-phosphotransferase (EC 2.7.1.40), no gene assigned.
- H2O + Cystathionine <-> NH3 + Pyruvate + Homocysteine in the cytosol. Cystathionine L-homocysteine-lyase (deaminating) (EC 4.4.1.8), no gene assigned.
- 4-oxalcitromalate <-> Pyruvate + Oxaloacetate in the cytosol. 4-oxalcitromalate aldolase (EC 4.1.3.17), no gene assigned.
- H2O + Pyruvate + Glyceraldehyde3-phosphate -> Phosphate + CO2 + 1-Deoxy-D-xylulose in the cytosol. Hypothetical enzyme, no gene assigned.
- L-Tyrosine + L-Cysteine + 1-Deoxy-D-xylulose -> H2O + CO2 + NH3 + Pyruvate + 2 H+ + 4-Methyl-5--2-hydroxyethyl-thiazole + 4-Hydroxy-benzylalcohol in the cytosol. thiazole synthesis from xylulose, no gene assigned.
- Pyruvate + dCTP <-> Phosphoenolpyruvate + dCDP in the cytosol. rxn90004 (EC 2.7.1.40), no gene assigned.
- UDP + Phosphoenolpyruvate -> Pyruvate + UTP in the cytosol. UTP:pyruvate O2-phosphotransferase (EC 2.7.1.40), no gene assigned.
- Pyruvate + TTP <-> Phosphoenolpyruvate + dTDP in the cytosol. rxn90005 (EC 2.7.1.40), no gene assigned.
- Phosphoenolpyruvate + IDP -> Pyruvate + ITP in the cytosol. ITP:pyruvate O2-phosphotransferase (EC 2.7.1.40), no gene assigned.
- ITP + D-fructose-6-phosphate -> IDP + D-fructose-1,6-bisphosphate in the cytosol. ITP:D-fructose-6-phosphate 1-phosphotransferase (EC 2.7.1.11), no gene assigned.
- ITP + Sedoheptulose7-phosphate -> IDP + Sedoheptulose 1,7-bisphosphate in the cytosol. ITP:Sedoheptulose 7-phosphate 1-phosphotransferase (EC 2.7.1.11), no gene assigned.
- UTP + D-fructose-6-phosphate -> UDP + D-fructose-1,6-bisphosphate in the cytosol. UTP:D-fructose-6-phosphate 1-phosphotransferase (EC 2.7.1.11), no gene assigned.
- UTP + Sedoheptulose7-phosphate -> UDP + Sedoheptulose 1,7-bisphosphate in the cytosol. UTP:Sedoheptulose 7-phosphate 1-phosphotransferase (EC 2.7.1.11), no gene assigned.
- 54.613 H2O + 59.98 ATP + 0.001787 NAD + 4.5e-05 NADH + 0.000335 NADPH + 0.000112 NADP + 0.000168 CoA + 0.01128 NH3 + 0.000223 FAD + 0.000223 Pyridoxal phosphate + 0.000223 S-Adenosyl-L-methionine + 0.000279 Acetyl-CoA + 0.2557 L-Glutamate + 0.000223 Heme + 0.003008 Mn2+ + 0.5953 Glycine + 0.003008 Zn2+ + 0.4991 L-Alanine + 0.2091 GTP + 0.3334 L-Lysine + 0.2342 L-Aspartate + 0.000223 GSH + 0.00376 Sulfate + 0.2874 L-Arginine + 0.1298 CTP + 0.2557 L-Glutamine + 0.2097 L-Serine + 0.000223 TPP + 0.003008 Cu2+ + 0.1493 L-Methionine + 0.1401 UTP + 0.004512 Ca2+ + 0.05523 L-Tryptophan + 0.18 L-Phenylalanine + 0.134 L-Tyrosine + 3.1e-05 Malonyl-CoA + 9.8e-05 Succinyl-CoA + 0.08899 L-Cysteine + 0.000223 Tetrahydrofolate + 0.004512 Cl- + 0.4378 L-Leucine + 0.02481 dATP + 0.03327 Putrescine + 0.0921 L-Histidine + 0.000223 5-10-Methylenetetrahydrofolate + 0.2148 L-Proline + 0.2342 L-Asparagine + 0.003008 Co2+ + 0.4119 L-Valine + 0.2465 L-Threonine + 0.000223 10-Formyltetrahydrofolate + 0.000223 Chorismate + 0.000223 Riboflavin + 0.02561 dGTP + 0.007519 Mg + 0.006744 Spermidine + 0.2823 L-Isoleucine + 0.000223 5-Methyltetrahydrofolate + 0.02561 dCTP + 0.02481 TTP + 0.000223 Siroheme + 5.5e-05 Bactoprenyl diphosphate + 0.006767 Fe2+ + 0.006767 fe3 + 0.001345 two linked disacharide tripeptide murein units (uncrosslinked, middle of chain) + 0.000605 two disacharide linked murein units, tripeptide crosslinked tetrapeptide (A2pm->D-ala) (middle of chain) + 0.005381 two linked disacharide tetrapeptide murein units (uncrosslinked, middle of chain) + 0.005448 two disacharide linked murein units, tetrapeptide corsslinked tetrapeptide (A2pm->D-ala) (middle of chain) + 0.000673 three disacharide linked murein units (tetrapeptide crosslinked tetrapeptide (A2pm->D-ala) & tetrapeptide corsslinked tetrapeptide (A2pm->D-ala)) (middle of chain) -> 59.81 ADP + 58.8062 Phosphate + 0.7498 PPi + 59.81 H+ + Biomass in the cytosol. Biomass_Bacteria, no gene assigned.
- NAD + 4-Hydroxy-benzylalcohol <-> NADH + H+ + p-Hydroxybenzaldehyde in the cytosol. 4-hydroxy-benzyl-alcohol dehydrogenase, no gene assigned.
- H2O + 4-Coumaroyl-CoA <-> Acetyl-CoA + p-Hydroxybenzaldehyde in the cytosol. Enoyl-CoA hydratase/aldolase, no gene assigned.
- Acetyl-CoA + Maltose -> CoA + Acetyl-maltose in the cytosol. Acetyl-CoA:maltose O-acetyltransferase (EC 2.3.1.79), no gene assigned.
- Acetyl-CoA + 2-Deoxystreptamine antibiotic -> CoA + N3'-Acetyl-2-deoxystreptamine antibiotic in the cytosol. Acetyl-CoA:2-deoxystreptamine-antibiotic N3'-acetyltransferase (EC 2.3.1.81), no gene assigned.
- Acetyl-CoA + D-Glucose -> CoA + 6-Acetyl-D-glucose in the cytosol. D-glucose O-acetyltransferase (EC 2.3.1.79), no gene assigned.
- H2O + NAD + CoA + 4-Coumaroyl-CoA <-> NADH + Acetyl-CoA + H+ + 4-hydroxybenoyl-CoA in the cytosol. 4-hydroxybenzoyl-CoA formation, no gene assigned.
- H2O + 4-hydroxybenoyl-CoA <-> CoA + H+ + 4-Hydroxybenzoate in the cytosol. 4-hydroxybenzoate formation, no gene assigned.
- CTP + Sedoheptulose7-phosphate -> CDP + Sedoheptulose 1,7-bisphosphate in the cytosol. CTP:Sedoheptulose 7-phosphate 1-phosphotransferase (EC 2.7.1.11), no gene assigned.
- CTP + 1,2-didodecanoyl-sn-glycerol 3-phosphate <-> PPi + CDP-1,2-didodecanoylglycerol in the cytosol. CDP-diacylglycerol synthetase (n-C12:0) (EC 2.7.7.41), no gene assigned.
- Glycerol-3-phosphate + CDP-1,2-didodecanoylglycerol <-> CMP + Phosphatidylglycerophosphate didodecanoyl in the cytosol. Phosphatidylglycerol synthase (n-C12:0) (EC 2.7.8.5), no gene assigned.
- L-Serine + CDP-1,2-didodecanoylglycerol -> CMP + H+ + phosphatidylserine didodecanoyl in the cytosol. Phosphatidylserine syntase (n-C12:0) (EC 2.7.8.8), no gene assigned.
- CTP + 1,2-ditetradecanoyl-sn-glycerol 3-phosphate <-> PPi + CDP-1,2-ditetradecanoylglycerol in the cytosol. CDP-diacylglycerol synthetase (n-C14:0) (EC 2.7.7.41), no gene assigned.
- Glycerol-3-phosphate + CDP-1,2-ditetradecanoylglycerol <-> CMP + Phosphatidylglycerophosphate ditetradecanoyl in the cytosol. Phosphatidylglycerol synthase (n-C14:0) (EC 2.7.8.5), no gene assigned.
- L-Serine + CDP-1,2-ditetradecanoylglycerol -> CMP + H+ + phosphatidylserine ditetradecanoyl in the cytosol. Phosphatidylserine syntase (n-C14:0) (EC 2.7.8.8), no gene assigned.
- CTP + 1,2-ditetradec-7-enoyl-sn-glycerol 3-phosphate <-> PPi + CDP-1,2-ditetradec-7-enoylglycerol in the cytosol. CDP-diacylglycerol synthetase (n-C14:1) (EC 2.7.7.41), no gene assigned.
- Glycerol-3-phosphate + CDP-1,2-ditetradec-7-enoylglycerol <-> CMP + Phosphatidylglycerophosphate ditetradec-7-enoyl in the cytosol. Phosphatidylglycerol synthase (n-C14:1) (EC 2.7.8.5), no gene assigned.
- L-Serine + CDP-1,2-ditetradec-7-enoylglycerol -> CMP + H+ + phosphatidylserine ditetradec-7-enoyl in the cytosol. Phosphatidylserine syntase (n-C14:1) (EC 2.7.8.8), no gene assigned.
- CTP + 1,2-dihexadecanoyl-sn-glycerol 3-phosphate <-> PPi + CDP-1,2-dihexadecanoylglycerol in the cytosol. CDP-diacylglycerol synthetase (n-C16:0) (EC 2.7.7.41), no gene assigned.
- Glycerol-3-phosphate + CDP-1,2-dihexadecanoylglycerol -> CMP + Phosphatidylglycerophosphate dihexadecanoyl in the cytosol. Phosphatidylglycerol synthase (n-C16:0) (EC 2.7.8.5), no gene assigned.
- L-Serine + CDP-1,2-dihexadecanoylglycerol -> CMP + H+ + phosphatidylserine dihexadecanoyl in the cytosol. Phosphatidylserine syntase (n-C16:0) (EC 2.7.8.8), no gene assigned.
- CTP + 1,2-dihexadec-9-enoyl-sn-glycerol 3-phosphate <-> PPi + CDP-1,2-dihexadec-9-enoylglycerol in the cytosol. CDP-diacylglycerol synthetase (n-C16:1) (EC 2.7.7.41), no gene assigned.
- Glycerol-3-phosphate + CDP-1,2-dihexadec-9-enoylglycerol <-> CMP + Phosphatidylglycerophosphate dihexadec-9-enoyl in the cytosol. Phosphatidylglycerol synthase (n-C16:1) (EC 2.7.8.5), no gene assigned.
- L-Serine + CDP-1,2-dihexadec-9-enoylglycerol -> CMP + H+ + phosphatidylserine dihexadec-9-enoyl in the cytosol. Phosphatidylserine syntase (n-C16:1) (EC 2.7.8.8), no gene assigned.
- CTP + 1,2-dioctadecanoyl-sn-glycerol 3-phosphate <-> PPi + CDP-1,2-dioctadecanoylglycerol in the cytosol. CDP-diacylglycerol synthetase (n-C18:0) (EC 2.7.7.41), no gene assigned.
- Glycerol-3-phosphate + CDP-1,2-dioctadecanoylglycerol <-> CMP + Phosphatidylglycerophosphate dioctadecanoyl in the cytosol. Phosphatidylglycerol synthase (n-C18:0) (EC 2.7.8.5), no gene assigned.
- L-Serine + CDP-1,2-dioctadecanoylglycerol -> CMP + H+ + phosphatidylserine dioctadecanoyl in the cytosol. Phosphatidylserine syntase (n-C18:0) (EC 2.7.8.8), no gene assigned.
- CTP + 1,2-dioctadec-11-enoyl-sn-glycerol 3-phosphate <-> PPi + CDP-1,2-dioctadec-11-enoylglycerol in the cytosol. CDP-diacylglycerol synthetase (n-C18:1) (EC 2.7.7.41), no gene assigned.
- Glycerol-3-phosphate + CDP-1,2-dioctadec-11-enoylglycerol <-> CMP + Phosphatidylglycerophosphate dioctadec-11-enoyl in the cytosol. Phosphatidylglycerol synthase (n-C18:1) (EC 2.7.8.5), no gene assigned.
- L-Serine + CDP-1,2-dioctadec-11-enoylglycerol -> CMP + H+ + phosphatidylserine dioctadec-11-enoyl in the cytosol. Phosphatidylserine syntase (n-C18:1) (EC 2.7.8.8), no gene assigned.
- CTP + flavodoxin (reduced) <-> H2O + dCTP + flavodoxin (oxidized) in the cytosol. ribonucleoside-triphosphate reductase (CTP) (flavodoxin), no gene assigned.
- NADPH + H+ + flavodoxin (oxidized) <-> NADP + flavodoxin (reduced) in the cytosol. flavodoxin reductase (NADPH) (EC 1.18.1.2), no gene assigned.
- ATP + flavodoxin (reduced) <-> H2O + dATP + flavodoxin (oxidized) in the cytosol. ribonucleoside-triphosphate reductase (ATP) (flavodoxin), no gene assigned.
- H+ + dATP + 3-Phosphoglycerate <-> dADP + 1,3-Bisphospho-D-glycerate in the cytosol. rxn90003 (EC 2.7.2.3), no gene assigned.
- H+ + 3-Phosphoglycerate + dGTP <-> 1,3-Bisphospho-D-glycerate + dGDP in the cytosol. rxn90002 (EC 2.7.2.3), no gene assigned.
- CTP + L-Cysteine + 4-phosphopantothenate -> Phosphate + H+ + CDP + (R)-4'-Phosphopantothenoyl-L-cysteine in the cytosol. phosphopantothenate-cysteine ligase (EC 6.3.2.5), no gene assigned.
- CTP + 1,2-diisoheptadecanoyl-sn-glycerol 3-phosphate <-> PPi + CDP-1,2-diisoheptadecanoylglycerol in the cytosol. isoheptadecanoyl-phosphatidate cytidylyltransferase (EC 2.7.7.41), no gene assigned.
- L-Serine + CDP-1,2-diisoheptadecanoylglycerol -> CMP + H+ + Diisoheptadecanoylphosphatidylserine in the cytosol. isoheptadecanoyl-CDPdiacylglycerol-serine O-phosphatidyltransferase (EC 2.7.8.8), no gene assigned.
- Glycerol-3-phosphate + CDP-1,2-diisoheptadecanoylglycerol -> CMP + Diisoheptadecanoylphosphatidylglycerophosphate in the cytosol. isoheptadecanoyl-CDPdiacylglycerol:sn-glycerol-3-phosphate 3-phosphatidyltransferase (EC 2.7.8.5), no gene assigned.
- CTP + 1,2-dianteisoheptadecanoyl-sn-glycerol 3-phosphate <-> PPi + CDP-1,2-dianteisoheptadecanoylglycerol in the cytosol. anteisoheptadecanoyl-phosphatidate cytidylyltransferase (EC 2.7.7.41), no gene assigned.
- L-Serine + CDP-1,2-dianteisoheptadecanoylglycerol -> CMP + H+ + Dianteisoheptadecanoylphosphatidylserine in the cytosol. anteisoheptadecanoyl-CDPdiacylglycerol-serine O-phosphatidyltransferase (EC 2.7.8.8), no gene assigned.
- Glycerol-3-phosphate + CDP-1,2-dianteisoheptadecanoylglycerol -> CMP + Dianteisoheptadecanoylphosphatidylglycerophosphate in the cytosol. anteisoheptadecanoyl-CDPdiacylglycerol:sn-glycerol-3-phosphate 3-phosphatidyltransferase (EC 2.7.8.5), no gene assigned.
- CTP + 1,2-diisotetradecanoyl-sn-glycerol 3-phosphate <-> PPi + CDP-1,2-diisotetradecanoylglycerol in the cytosol. isotetradecanoyl-phosphatidate cytidylyltransferase (EC 2.7.7.41), no gene assigned.
- L-Serine + CDP-1,2-diisotetradecanoylglycerol -> CMP + H+ + Diisotetradecanoylphosphatidylserine in the cytosol. isotetradecanoyl-CDPdiacylglycerol-serine O-phosphatidyltransferase (EC 2.7.8.8), no gene assigned.
- Glycerol-3-phosphate + CDP-1,2-diisotetradecanoylglycerol -> CMP + Diisotetradecanoylphosphatidylglycerophosphate in the cytosol. isotetradecanoyl-CDPdiacylglycerol:sn-glycerol-3-phosphate 3-phosphatidyltransferase (EC 2.7.8.5), no gene assigned.
- CTP + 1,2-diisopentadecanoyl-sn-glycerol 3-phosphate <-> PPi + CDP-1,2-diisopentadecanoylglycerol in the cytosol. isopentadecanoyl-phosphatidate cytidylyltransferase (EC 2.7.7.41), no gene assigned.
- L-Serine + CDP-1,2-diisopentadecanoylglycerol -> CMP + H+ + Diisopentadecanoylphosphatidylserine in the cytosol. isopentadecanoyl-CDPdiacylglycerol-serine O-phosphatidyltransferase (EC 2.7.8.8), no gene assigned.
- Glycerol-3-phosphate + CDP-1,2-diisopentadecanoylglycerol -> CMP + Diisopentadecanoylphosphatidylglycerophosphate in the cytosol. isopentadecanoyl-CDPdiacylglycerol:sn-glycerol-3-phosphate 3-phosphatidyltransferase (EC 2.7.8.5), no gene assigned.
- CTP + 1,2-dianteisopentadecanoyl-sn-glycerol 3-phosphate <-> PPi + CDP-1,2-dianteisopentadecanoylglycerol in the cytosol. anteisopentadecanoyl-phosphatidate cytidylyltransferase (EC 2.7.7.41), no gene assigned.
- L-Serine + CDP-1,2-dianteisopentadecanoylglycerol -> CMP + H+ + Dianteisopentadecanoylphosphatidylserine in the cytosol. anteisopentadecanoyl-CDPdiacylglycerol-serine O-phosphatidyltransferase (EC 2.7.8.8), no gene assigned.
- Glycerol-3-phosphate + CDP-1,2-dianteisopentadecanoylglycerol -> CMP + Dianteisopentadecanoylphosphatidylglycerophosphate in the cytosol. anteisopentadecanoyl-CDPdiacylglycerol:sn-glycerol-3-phosphate 3-phosphatidyltransferase (EC 2.7.8.5), no gene assigned.
- CTP + 1,2-diisohexadecanoyl-sn-glycerol 3-phosphate <-> PPi + CDP-1,2-diisohexadecanoylglycerol in the cytosol. isohexadecanoyl-phosphatidate cytidylyltransferase (EC 2.7.7.41), no gene assigned.
- L-Serine + CDP-1,2-diisohexadecanoylglycerol -> CMP + H+ + Diisohexadecanoylphosphatidylserine in the cytosol. isohexadecanoyl-CDPdiacylglycerol-serine O-phosphatidyltransferase (EC 2.7.8.8), no gene assigned.
- Glycerol-3-phosphate + CDP-1,2-diisohexadecanoylglycerol -> CMP + Diisohexadecanoylphosphatidylglycerophosphate in the cytosol. isohexadecanoyl-CDPdiacylglycerol:sn-glycerol-3-phosphate 3-phosphatidyltransferase (EC 2.7.8.5), no gene assigned.
- D-glucose-6-phosphate <-> D-fructose-6-phosphate in the cytosol. D-Glucose-6-phosphate ketol-isomerase (EC 5.3.1.9), no gene assigned.
- D-mannose-6-phosphate <-> D-fructose-6-phosphate in the cytosol. D-Mannose-6-phosphate ketol-isomerase (EC 5.3.1.8), no gene assigned.
- NADP + trans-1,2-Dihydrobenzene-1,2-diol -> NADPH + H+ + Catechol in the cytosol. trans-1,2-dihydrobenzene-1,2-diol:NADP+ oxidoreductase (EC 1.3.1.20), no gene assigned.
- H2O + cellobiose 6-phoshate -> D-Glucose + D-glucose-6-phosphate in the cytosol. 6-Phospho-beta-D-glucosyl-(1,4)-D-gluxose glucohydrolase (EC 3.2.1.86), no gene assigned.
- Maltose + Maltohexaose <-> D-Glucose + Maltoheptaose in the cytosol. Amylomaltase (maltohexaose) (EC 2.4.1.25), no gene assigned.
- ATP + D-Glucose -> ADP + beta-D-Glucose 6-phosphate in the cytosol. Glucokinase (EC 2.7.1.2), no gene assigned.
- H2O + alpha-Methyl-D-glucoside <-> D-Glucose + Methanol in the cytosol. beta-glucosidase (methyl-alpha-D-glucoside) (EC 3.2.1.21), no gene assigned.
- H2O + beta-Methylglucoside <-> D-Glucose + Methanol in the cytosol. beta-glucosidase (EC 3.2.1.21), no gene assigned.
- H2O + Glycerophosphodiester -> Alcohol + Glycerol-3-phosphate in the cytosol. Glycerophosphodiester glycerophosphohydrolase (EC 3.1.4.46), no gene assigned.
- Glycerol-3-phosphate + 0.1 Palmitoyl-CoA + 0.03 strcoa + 0.03 Myristoyl-CoA + 0.07 fa11coa + 0.17 fa12coa + 0.01 fa1coa + 0.2 fa3coa + 0.34 fa4coa + 0.05 fa6coa <-> CoA + 0.01 1ag3p_BS in the cytosol. G3POA_BS (EC 2.3.1.15), no gene assigned.
- Glycerol-3-phosphate + 0.1 Palmitoyl-CoA + 0.03 strcoa + 0.03 Myristoyl-CoA + 0.07 Iso-C17:0 CoA + 0.17 Anteiso-C17:0 CoA + 0.01 Iso-C14:0 CoA + 0.2 Iso-C15:0 CoA + 0.34 Anteiso-C15:0 CoA + 0.05 Iso-C16:0 CoA <-> CoA + 0.01 1ag3p_BS in the cytosol. glycerol-3-phosphate O-acyltransferase (EC 2.3.1.15), no gene assigned.
- Glycerol-3-phosphate + Dodecanoyl-ACP -> ACP + 1-dodecanoyl-sn-glycerol 3-phosphate in the cytosol. glycerol-3-phosphate acyltransferase (C12:0) (EC 2.3.1.15), no gene assigned.
- Tetradecenoyl-ACP + 1-tetradec-7-enoyl-sn-glycerol 3-phosphate <-> ACP + 1,2-ditetradec-7-enoyl-sn-glycerol 3-phosphate in the cytosol. 1-tetradec-7-enoyl-sn-glycerol 3-phosphate O-acyltransferase (n-C14:1) (EC 2.3.1.51), no gene assigned.
- Octadecenoyl-ACP + 1-octadec-11-enoyl-sn-glycerol 3-phosphate <-> ACP + 1,2-dioctadec-11-enoyl-sn-glycerol 3-phosphate in the cytosol. 1-octadec-7-enoyl-sn-glycerol 3-phosphate O-acyltransferase (n-C18:1) (EC 2.3.1.51), no gene assigned.
- Glycerol-3-phosphate + Tetradecenoyl-ACP <-> ACP + 1-tetradec-7-enoyl-sn-glycerol 3-phosphate in the cytosol. glycerol-3-phosphate acyltransferase (C14:1) (EC 2.3.1.15), no gene assigned.
- Glycerol-3-phosphate + Octadecenoyl-ACP <-> ACP + 1-octadec-11-enoyl-sn-glycerol 3-phosphate in the cytosol. glycerol-3-phosphate acyltransferase (C18:1) (EC 2.3.1.15), no gene assigned.
- H2O + 1-octadec-11-enoyl-sn-glycerol 3-phosphate -> H+ + Glycerol-3-phosphate + octadecenoate in the cytosol. Lysophospholipase L1 (2-acylglycerophosphotidate, n-C18:1) (periplasm) (EC 3.1.1.5), no gene assigned.
- Glycerol-3-phosphate + Myristoyl-ACP -> ACP + 1-tetradecanoyl-sn-glycerol 3-phosphate in the cytosol. glycerol-3-phosphate acyltransferase (C14:0) (EC 2.3.1.15), no gene assigned.
- Myristoyl-ACP + 1-tetradecanoyl-sn-glycerol 3-phosphate -> ACP + 1,2-ditetradecanoyl-sn-glycerol 3-phosphate in the cytosol. 1-tetradecanoyl-sn-glycerol 3-phosphate O-acyltransferase (n-C14:0) (EC 2.3.1.51), no gene assigned.
- H2O + 1-tetradecanoyl-sn-glycerol 3-phosphate -> H+ + Glycerol-3-phosphate + Myristic acid in the cytosol. Lysophospholipase L1 (2-acylglycerophosphotidate, n-C14:0) (periplasm) (EC 3.1.1.5), no gene assigned.
- Glycerol-3-phosphate + Palmitoyl-ACP -> ACP + 1-hexadecanoyl-sn-glycerol 3-phosphate in the cytosol. glycerol-3-phosphate acyltransferase (C16:0) (EC 2.3.1.15), no gene assigned.
- Palmitoyl-ACP + 1-hexadecanoyl-sn-glycerol 3-phosphate -> ACP + 1,2-dihexadecanoyl-sn-glycerol 3-phosphate in the cytosol. 1-hexadecanoyl-sn-glycerol 3-phosphate O-acyltransferase (n-C16:0) (EC 2.3.1.51), no gene assigned.
- H2O + 1-hexadecanoyl-sn-glycerol 3-phosphate -> H+ + Glycerol-3-phosphate + Palmitate in the cytosol. Lysophospholipase L1 (2-acylglycerophosphotidate, n-C16:0) (periplasm) (EC 3.1.1.5), no gene assigned.
- Glycerol-3-phosphate + Hexadecenoyl-ACP -> ACP + 1-hexadec-9-enoyl-sn-glycerol 3-phosphate in the cytosol. glycerol-3-phosphate acyltransferase (C16:1) (EC 2.3.1.15), no gene assigned.
- Hexadecenoyl-ACP + 1-hexadec-9-enoyl-sn-glycerol 3-phosphate -> ACP + 1,2-dihexadec-9-enoyl-sn-glycerol 3-phosphate in the cytosol. 1-hexadec-7-enoyl-sn-glycerol 3-phosphate O-acyltransferase (n-C16:1) (EC 2.3.1.51), no gene assigned.
- H2O + 1-hexadec-9-enoyl-sn-glycerol 3-phosphate -> H+ + Glycerol-3-phosphate + hexadecenoate in the cytosol. Lysophospholipase L1 (2-acylglycerophosphotidate, n-C16:1) (periplasm) (EC 3.1.1.5), no gene assigned.
- Glycerol-3-phosphate + Octadecanoyl-ACP -> ACP + 1-octadecanoyl-sn-glycerol 3-phosphate in the cytosol. glycerol-3-phosphate acyltransferase (C18:0) (EC 2.3.1.15), no gene assigned.
- Octadecanoyl-ACP + 1-octadecanoyl-sn-glycerol 3-phosphate -> ACP + 1,2-dioctadecanoyl-sn-glycerol 3-phosphate in the cytosol. 1-octadecanoyl-sn-glycerol 3-phosphate O-acyltransferase (n-C18:0) (EC 2.3.1.51), no gene assigned.
- H2O + 1-octadecanoyl-sn-glycerol 3-phosphate -> H+ + Glycerol-3-phosphate + ocdca in the cytosol. Lysophospholipase L1 (2-acylglycerophosphotidate, n-C18:0) (periplasm) (EC 3.1.1.5), no gene assigned.
- Glycerol-3-phosphate + Palmitoyl-CoA -> CoA + 1-hexadecanoyl-sn-glycerol 3-phosphate in the cytosol. palmitoyl-glycerol-3-phosphate O-acyltransferase (EC 2.3.1.15), no gene assigned.
- Palmitoyl-CoA + 1-hexadecanoyl-sn-glycerol 3-phosphate -> CoA + 1,2-dihexadecanoyl-sn-glycerol 3-phosphate in the cytosol. palmitoyl-1-acylglycerol-3-phosphate O-acyltransferase (EC 2.3.1.51), no gene assigned.
- Glycerol-3-phosphate + Myristoyl-CoA -> CoA + 1-tetradecanoyl-sn-glycerol 3-phosphate in the cytosol. myristoyl-glycerol-3-phosphate O-acyltransferase (EC 2.3.1.15), no gene assigned.
- Myristoyl-CoA + 1-tetradecanoyl-sn-glycerol 3-phosphate -> CoA + 1,2-ditetradecanoyl-sn-glycerol 3-phosphate in the cytosol. myristoyl-1-acylglycerol-3-phosphate O-acyltransferase (EC 2.3.1.51), no gene assigned.
- Glycerol-3-phosphate + fa11coa -> CoA + 1-isoheptadecanoyl-sn-glycerol 3-phosphate in the cytosol. isoheptadecanoyl-glycerol-3-phosphate O-acyltransferase (EC 2.3.1.15), no gene assigned.
- fa11coa + 1-isoheptadecanoyl-sn-glycerol 3-phosphate -> CoA + 1,2-diisoheptadecanoyl-sn-glycerol 3-phosphate in the cytosol. isoheptadecanoyl-1-acylglycerol-3-phosphate O-acyltransferase (EC 2.3.1.51), no gene assigned.
- Glycerol-3-phosphate + fa12coa -> CoA + 1-anteisoheptadecanoyl-sn-glycerol 3-phosphate in the cytosol. anteisoheptadecanoyl-glycerol-3-phosphate O-acyltransferase (EC 2.3.1.15), no gene assigned.
- fa12coa + 1-anteisoheptadecanoyl-sn-glycerol 3-phosphate -> CoA + 1,2-dianteisoheptadecanoyl-sn-glycerol 3-phosphate in the cytosol. anteisoheptadecanoyl-1-acylglycerol-3-phosphate O-acyltransferase (EC 2.3.1.51), no gene assigned.
- Glycerol-3-phosphate + fa1coa -> CoA + 1-isotetradecanoyl-sn-glycerol 3-phosphate in the cytosol. isotetradecanoyl-glycerol-3-phosphate O-acyltransferase (EC 2.3.1.15), no gene assigned.
- fa1coa + 1-isotetradecanoyl-sn-glycerol 3-phosphate -> CoA + 1,2-diisotetradecanoyl-sn-glycerol 3-phosphate in the cytosol. isotetradecanoyl-1-acylglycerol-3-phosphate O-acyltransferase (EC 2.3.1.51), no gene assigned.
- Glycerol-3-phosphate + fa3coa -> CoA + 1-isopentadecanoyl-sn-glycerol 3-phosphate in the cytosol. isopentadecanoyl-glycerol-3-phosphate O-acyltransferase (EC 2.3.1.15), no gene assigned.
- fa3coa + 1-isopentadecanoyl-sn-glycerol 3-phosphate -> CoA + 1,2-diisopentadecanoyl-sn-glycerol 3-phosphate in the cytosol. isopentadecanoyl-1-acylglycerol-3-phosphate O-acyltransferase (EC 2.3.1.51), no gene assigned.
- Glycerol-3-phosphate + fa4coa -> CoA + 1-anteisopentadecanoyl-sn-glycerol 3-phosphate in the cytosol. anteisopentadecanoyl-glycerol-3-phosphate O-acyltransferase (EC 2.3.1.15), no gene assigned.
- fa4coa + 1-anteisopentadecanoyl-sn-glycerol 3-phosphate -> CoA + 1,2-dianteisopentadecanoyl-sn-glycerol 3-phosphate in the cytosol. anteisopentadecanoyl-1-acylglycerol-3-phosphate O-acyltransferase (EC 2.3.1.51), no gene assigned.
- Glycerol-3-phosphate + fa6coa -> CoA + 1-isohexadecanoyl-sn-glycerol 3-phosphate in the cytosol. isohexadecanoyl-glycerol-3-phosphate O-acyltransferase (EC 2.3.1.15), no gene assigned.
- fa6coa + 1-isohexadecanoyl-sn-glycerol 3-phosphate -> CoA + 1,2-diisohexadecanoyl-sn-glycerol 3-phosphate in the cytosol. isohexadecanoyl-1-acylglycerol-3-phosphate O-acyltransferase (EC 2.3.1.51), no gene assigned.
- strcoa + 1-octadecanoyl-sn-glycerol 3-phosphate -> CoA + 1,2-dioctadecanoyl-sn-glycerol 3-phosphate in the cytosol. stearoyl-1-acylglycerol-3-phosphate O-acyltransferase (EC 2.3.1.51), no gene assigned.
- H2O + 1-tetradec-7-enoyl-sn-glycerol 3-phosphate -> H+ + Glycerol-3-phosphate + tetradecenoate in the cytosol. Lysophospholipase L1 (2-acylglycerophosphotidate, n-C14:1) (periplasm) (EC 3.1.1.5), no gene assigned.
- Dodecanoyl-ACP + 1-dodecanoyl-sn-glycerol 3-phosphate -> ACP + 1,2-didodecanoyl-sn-glycerol 3-phosphate in the cytosol. 1-tetradecanoyl-sn-glycerol 3-phosphate O-acyltransferase (n-C12:0) (EC 2.3.1.51), no gene assigned.
- H2O + 1-dodecanoyl-sn-glycerol 3-phosphate -> H+ + Glycerol-3-phosphate + ddca in the cytosol. Lysophospholipase L1 (2-acylglycerophosphotidate, n-C12:0) (periplasm) (EC 3.1.1.5), no gene assigned.
- H2O + sn-glycero-3-Phospho-1-inositol -> Glycerol-3-phosphate + L-Inositol in the cytosol. sn-Glycero-3-phospho-1-inositol glycerophosphohydrolase (EC 3.1.4.44, 3.1.4.46), no gene assigned.
- H2O + S-Ribosylhomocysteine -> D-Ribose + Homocysteine in the cytosol. S-(5-deoxy-D-ribos-5-yl)-L-homocysteine homocysteine-lyase (EC 4.4.1.21), no gene assigned.
- H2O + Lactose-6-phosphate -> Phosphate + H+ + LACT in the cytosol. Lactose 6-phosphate galactohydrolase (EC 3.2.1.23), no gene assigned.
- H2O + LACT -> D-Glucose + Galactose in the cytosol. Lactose galactohydrolase (EC 3.2.1.108, 3.2.1.23), no gene assigned.
- beta D-Galactose <-> Galactose in the cytosol. aldose-1-epimerase (EC 5.1.3.3), no gene assigned.
- H2O + Brachiose -> 2 D-Glucose in the cytosol. Isomaltose 6-alpha-D-glucanohydrolase (EC 3.2.1.10), no gene assigned.
- NADH + H+ + 3-Oxo-2-methylpropanoate -> NAD + 3-Hydroxyisobutyrate in the cytosol. 3-Hydroxy-2-methylpropanoate:NAD+ oxidoreductase (EC 1.1.1.31, 1.1.1.35), no gene assigned.
- Phosphate + N-D-Ribosylpyrimidine <-> Pyrimidine + Ribose 1-phosphate in the cytosol. Pyrimidine-nucleoside:orthophosphate alpha-D-ribosyltransferase (EC 2.4.2.2), no gene assigned.
- Phosphate + H+ + Nebularine <-> Purine + Ribose 1-phosphate in the cytosol. Purine nucleoside:orthophosphate ribosyltransferase (EC 2.4.2.1), no gene assigned.
- H2O + 3-Lysolecithin -> Carboxylic acid + H+ + Glycerophosphocholine in the cytosol. 2-Acyl-sn-glycero-3-phosphocholine acylhydrolase (EC 3.1.1.5), no gene assigned.
- H2O + NAD + 2-Propyn-1-al -> NADH + 2 H+ + Propynoate in the cytosol. 2-Propyn-1-al:NAD+ oxidoreductase (EC 1.2.1.3), no gene assigned.
- H+ + ALCTT <-> CO2 + ACTN in the cytosol. 2-Acetolactate carboxy-lyase (EC 4.1.1.5), no gene assigned.
- H2O + Galactosylglycerol -> Glycerol + Galactose in the cytosol. Galactosylglycerol galactohydrolase (EC 3.2.1.23), no gene assigned.
- NAD + (S,S)-2,3-Butanediol <-> NADH + H+ + (S)-Acetoin in the cytosol. (S,S)-Butane-2,3-diol:NAD+ oxidoreductase (EC 1.1.1.76), no gene assigned.
- 2 S-Adenosyl-L-methionine + 2 H+ + Uroporphyrin III <-> 2 S-Adenosyl-homocysteine + Sirohydrochlorin in the cytosol. S-Adenosyl-L-methionine:uroporphyrin-III C-methyltransferase (EC 2.1.1.107), no gene assigned.